L-phenylalanine biosynthesis in Streptomyces uncialis

Class: Amino-acid biosynthesis. Proteins placed by automatic annotation (unreviewed entries).

Sub-pathway: phenylpyruvate from prephenate
Step 1 of 1: prephenate dehydratase (EC 4.2.1.51). Genes: AB852_13110 (A0A1Q4VB11)
  prephenate + H(+) = 3-phenylpyruvate + CO2 + H2O [RHEA:21648]
